Organism: Planococcus plakortidis. Proteins placed by automatic annotation (unreviewed entries).

Sub-pathway: D-glyceraldehyde 3-phosphate and glycerone phosphate from D-tagatose 6-phosphate
Step 1 of 2: tagatose-6-phosphate kinase (EC 2.7.1.144). Genes: BBI15_04030 (A0A1C7E626)
  D-tagatofuranose 6-phosphate + ATP = D-tagatofuranose 1,6-bisphosphate + ADP + H(+) [RHEA:12420]

Pathway: D-tagatose 6-phosphate degradation (carbohydrate metabolism) in Planococcus plakortidis.
